Pathway: alpha-Linolenic acid metabolism - Beta vulgaris (sugar beet)
KEGG pathway bvg00592
Organism: Beta vulgaris (sugar beet) (Eukaryotes > Plants > Eudicots > Goosefoot family)
Genes are placed on KEGG's reference pathway by orthology. The organism may not use every step.
Class: Metabolism > Lipid metabolism

[Jasmonic acid biosynthesis (module M00113, complete in this genome)]
1) (9Z,12Z,15Z)-Octadecatrienoic acid => 13(S)-HPOT. (9Z,12Z,15Z)-Octadecatrienoic acid + Oxygen <=> 13(S)-HPOT (R07869, EC 1.13.11.12). Catalysed by lipoxygenase: 104889932, 104889933, 104889934, 104894250, 104890263, 104897618, 104899745.
2) 13(S)-HPOT => (9Z,15Z)-(13S)-12,13-Epoxyoctadeca-9,11,15-trienoic acid. 13(S)-HPOT <=> (9Z,15Z)-(13S)-12,13-Epoxyoctadeca-9,11,15-trienoic acid + H2O (R07863, EC 4.2.1.92). Catalysed by hydroperoxide dehydratase: 104906974, 104904425.
3) (9Z,15Z)-(13S)-12,13-Epoxyoctadeca-9,11,15-trienoic acid <=> (9S,13S,15Z)-12-Oxophyto-10,15-dienoate (R03402, EC 5.3.99.6). Catalysed by allene oxide cyclase: 104905703.
4) (9S,13S,15Z)-12-Oxophyto-10,15-dienoate => (9S,13S,15Z)-12-Oxo-10,11-dihydrophyto-15-enoate. (9S,13S,15Z)-12-Oxo-10,11-dihydrophyto-15-enoate + NADP+ <=> (9S,13S,15Z)-12-Oxophyto-10,15-dienoate + NADPH + H+ (R03401, EC 1.3.1.42). Catalysed by 12-oxophytodienoic acid reductase: 104883434, 104883438, 104897982, 104895516, 104895517, 104899938.
5) (9S,13S,15Z)-12-Oxo-10,11-dihydrophyto-15-enoate => OPC8-CoA. ATP + (9S,13S,15Z)-12-Oxo-10,11-dihydrophyto-15-enoate + CoA <=> AMP + Diphosphate + OPC8-CoA (R07887, EC 6.2.1.-). Catalysed by OPC-8:0 CoA ligase 1: 104905891.
6) OPC8-CoA => trans-2-Enoyl-OPC8-CoA. OPC8-CoA + FAD <=> trans-2-Enoyl-OPC8-CoA + FADH2 (R07888, EC 1.3.3.6). Catalysed by acyl-CoA oxidase: LOC104903429 (104903429), LOC104892502 (104892502), LOC104892778 (104892778), LOC104895703 (104895703).
7) trans-2-Enoyl-OPC8-CoA => 3-Oxo-OPC8-CoA. 3-Hydroxy-OPC8-CoA <=> trans-2-Enoyl-OPC8-CoA + H2O (R07889, EC 4.2.1.17). Catalysed by enoyl-CoA hydratase/3-hydroxyacyl-CoA dehydrogenase: 104906532, 104902237. Alternatively: 3-Hydroxy-OPC8-CoA + NAD+ <=> 3-Oxo-OPC8-CoA + NADH + H+ (R07890, EC 1.1.1.211, 1.1.1.35). Catalysed by enoyl-CoA hydratase/3-hydroxyacyl-CoA dehydrogenase: 104906532, 104902237.
8) 3-Oxo-OPC8-CoA => OPC6-CoA. OPC6-CoA + Acetyl-CoA <=> CoA + 3-Oxo-OPC8-CoA (R07891, EC 2.3.1.16). Catalysed by acetyl-CoA acyltransferase 1: 104908711, 104899444.
9) OPC6-CoA => trans-2-Enoyl-OPC6-CoA. OPC6-CoA + FAD <=> trans-2-Enoyl-OPC6-CoA + FADH2 (R07892, EC 1.3.3.6). Catalysed by acyl-CoA oxidase: LOC104903429, LOC104892502, LOC104892778, LOC104895703.
10) trans-2-Enoyl-OPC6-CoA => 3-Oxo-OPC6-CoA. 3-Hydroxy-OPC6-CoA <=> trans-2-Enoyl-OPC6-CoA + H2O (R07893, EC 4.2.1.17). Catalysed by enoyl-CoA hydratase/3-hydroxyacyl-CoA dehydrogenase: 104906532, 104902237. Alternatively: 3-Hydroxy-OPC6-CoA + NAD+ <=> 3-Oxo-OPC6-CoA + NADH + H+ (R07894, EC 1.1.1.211, 1.1.1.35). Catalysed by enoyl-CoA hydratase/3-hydroxyacyl-CoA dehydrogenase: 104906532, 104902237.
11) 3-Oxo-OPC6-CoA => OPC4-CoA. OPC4-CoA + Acetyl-CoA <=> CoA + 3-Oxo-OPC6-CoA (R07895, EC 2.3.1.16). Catalysed by acetyl-CoA acyltransferase 1: 104908711, 104899444.
12) OPC4-CoA => trans-2-Enoyl-OPC4-CoA. OPC4-CoA + FAD <=> trans-2-Enoyl-OPC4-CoA + FADH2 (R07896, EC 1.3.3.6). Catalysed by acyl-CoA oxidase: LOC104903429, LOC104892502, LOC104892778, LOC104895703.
13) trans-2-Enoyl-OPC4-CoA => 3-Oxo-OPC4-CoA. 3-Hydroxy-OPC4-CoA <=> trans-2-Enoyl-OPC4-CoA + H2O (R07897, EC 4.2.1.17). Catalysed by enoyl-CoA hydratase/3-hydroxyacyl-CoA dehydrogenase: 104906532, 104902237. Alternatively: 3-Hydroxy-OPC4-CoA + NAD+ <=> 3-Oxo-OPC4-CoA + NADH + H+ (R07898, EC 1.1.1.211, 1.1.1.35). Catalysed by enoyl-CoA hydratase/3-hydroxyacyl-CoA dehydrogenase: 104906532, 104902237.
14) 3-Oxo-OPC4-CoA => (+)-7-Isojasmonic acid CoA. (+)-7-Isojasmonic acid CoA + Acetyl-CoA <=> CoA + 3-Oxo-OPC4-CoA (R07899, EC 2.3.1.16). Catalysed by acetyl-CoA acyltransferase 1: 104908711, 104899444.
15) (+)-7-Isojasmonic acid CoA => (+)-7-Isojasmonic acid. Reaction R07902. No gene is listed for this step.

[Further reactions]
* (9Z,12Z,15Z)-Octadecatrienoic acid => 9(S)-HPOT. (9Z,12Z,15Z)-Octadecatrienoic acid + Oxygen <=> 9(S)-HPOT (R07864, EC 1.13.11.12). Catalysed by lipoxygenase: 104889932, 104889933, 104889934, 104894250, 104890263, 104897618, 104899745.
* 9(S)-HPOT => 9,10-EOT. 9(S)-HPOT <=> 9,10-EOT + H2O (R07865, EC 4.2.1.92). Catalysed by hydroperoxide dehydratase: 104906974, 104904425.
* 9(S)-HPOT => 3,6-Nonadienal + 9-Oxononanoic acid. 9(S)-HPOT <=> 9-Oxononanoic acid + 3,6-Nonadienal (R07868). Catalysed by hydroperoxide lyase: 104901567.
* 13(S)-HPOT => 3-Hexenal + 12-Oxo-9(Z)-dodecenoic acid. 13(S)-HPOT <=> 12-Oxo-9(Z)-dodecenoic acid + 3-Hexenal (R07870). Catalysed by hydroperoxide lyase: 104901567.
* 3-Hexenal => 3-Hexenol. 3-Hexenal + NADH + H+ <=> 3-Hexenol + NAD+ (R10783, EC 1.1.1.1). Catalysed by alcohol dehydrogenase class-P: LOC104895143 (104895143), LOC104895152 (104895152), LOC104899454 (104899454).
* 9-Hydroxy-12-oxo-10(E),15(Z)-octadecadienoic acid => 9-Hydroxy-12-oxo-15(Z)-octadecenoic acid. 9-Hydroxy-12-oxo-10(E),15(Z)-octadecadienoic acid + NADPH + H+ <=> 9-Hydroxy-12-oxo-15(Z)-octadecenoic acid + NADP+ (R12141, EC 1.3.1.-). Catalysed by chloroplastic oxoene reductase: 104908776, 104908774, 104908775.
* (-)-Jasmonic acid => Methyl jasmonate. S-Adenosyl-L-methionine + (-)-Jasmonic acid <=> S-Adenosyl-L-homocysteine + Methyl jasmonate (R05759, EC 2.1.1.141). Catalysed by jasmonate O-methyltransferase: LOC104889579 (104889579), 104903438.
* Phosphatidylcholine => (9Z,12Z,15Z)-Octadecatrienoic acid. Phosphatidylcholine + H2O <=> 1-Acyl-sn-glycero-3-phosphocholine + (9Z,12Z,15Z)-Octadecatrienoic acid (R07859, EC 3.1.1.4). Catalysed by secretory phospholipase A2: LOC104902369 (104902369); TAG lipase / steryl ester hydrolase / phospholipase A2 / LPA acyltransferase: 104889439.
* Phosphatidylcholine => (9Z,12Z,15Z)-Octadecatrienoic acid. Phosphatidylcholine + H2O <=> 2-Acyl-sn-glycero-3-phosphocholine + (9Z,12Z,15Z)-Octadecatrienoic acid (R07860, EC 3.1.1.32). Catalysed by phospholipase A1: LOC104905266 (104905266); phospholipase A1: LOC104890190 (104890190), LOC104901355 (104901355).

[Modules complete in this genome]
* Jasmonic acid biosynthesis (M00113)
